Organism: Anthoceros agrestis
Source: MapMan bin assignment (PLAZA 5.0)

Genes assigned to this bin (1):
- AagrBONN_evm.TU.Sc2ySwM_228.4009

MapMan bin: Cell cycle organisation > mitosis and meiosis > chromatin condensation > condensin I complex > component CAP-G
Identifier: 13.3.1.2.2
Parent bin: Cell cycle organisation > mitosis and meiosis > chromatin condensation > condensin I complex
